UDP-alpha-D-glucuronate biosynthesis in Zunongwangia atlantica 22II14-10F7

Class: Nucleotide-sugar biosynthesis. Proteins placed by automatic annotation (unreviewed entries).

Sub-pathway: UDP-alpha-D-glucuronate from UDP-alpha-D-glucose
Step 1 of 1: UDP-glucose 6-dehydrogenase (EC 1.1.1.22). Genes: IIF7_19319 (A0A1Y1SZR7)
  UDP-alpha-D-glucose + 2 NAD(+) + H2O = UDP-alpha-D-glucuronate + 2 NADH + 3 H(+) [RHEA:23596]
